Styrene degradation - Candidatus Methylospira mobilis
KEGG pathway mmob00643
Organism: Candidatus Methylospira mobilis (Prokaryotes > Bacteria > other Gammaproteobacteria > Methylospira)
Derived from the reference map by orthology, which does not show that the pathway is active here.
Class: Metabolism > Xenobiotics biodegradation and metabolism

## Reactions
  Lactoyl-CoA => (S)-Lactate. Lactoyl-CoA + Acetate <=> (S)-Lactate + Acetyl-CoA (R05508, EC 2.8.3.1). Catalysed by propionate CoA-transferase: F6R98_11950.
  Phenylacetonitrile => Phenylacetic acid. Phenylacetonitrile + 2 H2O <=> Phenylacetic acid + Ammonia (R07855, EC 3.5.5.1). Catalysed by nitrilase: F6R98_05965.
